# Cell cycle organisation > cell cycle control > regulation > MuvB/DREAM regulatory complexes > component TCX5/6

Organism: Punica granatum
Source: MapMan bin assignment (PLAZA 5.0)

Genes assigned to this bin (1):
- PGR142G3402

Identifier: 13.1.2.1.3
Parent bin: Cell cycle organisation > cell cycle control > regulation > MuvB/DREAM regulatory complexes
